Organism: Roseicyclus elongatus DSM 19469. Proteins placed by automatic annotation (unreviewed entries).

Sub-pathway: acetyl-CoA from acetate
Step 1 of 2: acetate kinase (EC 2.7.2.1). Genes: ackA (roselon_03215, W8RW18)
  acetate + ATP = acetyl phosphate + ADP [RHEA:11352]

Pathway: acetyl-CoA biosynthesis (metabolic intermediate biosynthesis) in Roseicyclus elongatus DSM 19469.
